Type IV secretion system in Labilibaculum antarcticum SPP2

Genome GCF_002356295.1 (Bacteroidota); 3 of 18 orthologous groups present.

- VirB4, Type IV secretion system ATPase VirB4 (COG3451): ALGA_RS20915 (WP_096432636.1, 803 aa)
- VirD4, Type IV secretion/DNA transfer system ATPase VirD4/TraG/TraD (COG3505): ALGA_RS20880 (WP_096432622.1, 643 aa)
- TrbF, Type IV secretion/DNA transfer system protein TrbF, VirB8/TrbF family (COG3701): ALGA_RS20895 (WP_096432628.1, 208 aa)
Not found in this genome: VirB1 (COG6031), VirB2 (COG3838), VirB3 (COG3702), VirB5 (COG6032), VirB6 (COG3704), VirB7 (COG6033), VirB8 (COG3736), VirB9 (COG3504), VirB10 (COG2948), VirB11 (COG0630), VirD2 (COG3843), VirJ (COG3946), TraF (COG4959), TrbD (COG5268), TrbL (COG3846)
